# Glycine, serine and threonine metabolism - Castor canadensis (American beaver)
KEGG pathway ccan00260
Organism: Castor canadensis (American beaver) (Eukaryotes > Animals > Mammals > Rodents)
Projected from a reference pathway through KEGG orthologs, so not all of it need apply to this organism.
Class: Metabolism > Amino acid metabolism

Betaine biosynthesis, choline => betaine (module M00555, complete in this genome)
Step 1: Choline => Betaine aldehyde. Choline + Acceptor <=> Betaine aldehyde + Reduced acceptor (R01025, EC 1.1.99.1). Catalysed by choline dehydrogenase: Chdh (109674815).
Step 2: Betaine aldehyde => Betaine. Betaine aldehyde + NAD+ + H2O <=> Betaine + NADH + 2 H+ (R02565, EC 1.2.1.8). Catalysed by aldehyde dehydrogenase family 7 member A1: Aldh7a1 (109699996). Alternatively: Betaine aldehyde + NADP+ + H2O <=> Betaine + NADPH + 2 H+ (R02566, EC 1.2.1.8). Catalysed by aldehyde dehydrogenase family 7 member A1: Aldh7a1.

Glycine cleavage system (module M00621, complete in this genome)
Step 1: Glycine + Lipoylprotein <=> [Protein]-S8-aminomethyldihydrolipoyllysine + CO2 (R03425, EC 1.4.4.2). Catalysed by glycine cleavage system P protein (glycine dehydrogenase): Gldc (109677636).
Step 2: [Protein]-S8-aminomethyldihydrolipoyllysine + Tetrahydrofolate <=> Dihydrolipoylprotein + 5,10-Methylenetetrahydrofolate + Ammonia (R04125, EC 2.1.2.10). Catalysed by glycine cleavage system T protein (aminomethyltransferase): Amt (109692706).
Step 3: Dihydrolipoylprotein => Lipoylprotein. Dihydrolipoylprotein + NAD+ <=> Lipoylprotein + NADH + H+ (R03815, EC 1.8.1.4). Catalysed by dihydrolipoyl dehydrogenase: Dld (109690110).
Step 4: From the substrate of step 2: Glycine + Tetrahydrofolate => Ammonia + 5,10-Methylenetetrahydrofolate. Glycine + Tetrahydrofolate + NAD+ <=> 5,10-Methylenetetrahydrofolate + Ammonia + CO2 + NADH + H+ (R01221, EC 1.4.1.27). Catalysed by glycine cleavage system P protein (glycine dehydrogenase): Gldc; dihydrolipoyl dehydrogenase: Dld; glycine cleavage system T protein (aminomethyltransferase): Amt; glycine cleavage system H protein: 109677041, Gcsh (109690790).

Betaine metabolism, animals, betaine => glycine (module M00974, complete in this genome)
Step 1: Betaine => N,N-Dimethylglycine. Betaine + L-Homocysteine <=> N,N-Dimethylglycine + L-Methionine (R02821, EC 2.1.1.5). Catalysed by betaine-homocysteine S-methyltransferase: Bhmt (109675223).
Step 2: N,N-Dimethylglycine => Sarcosine. N,N-Dimethylglycine + Tetrahydrofolate + Electron-transferring flavoprotein <=> Sarcosine + 5,10-Methylenetetrahydrofolate + Reduced electron-transferring flavoprotein (R01565, EC 1.5.8.4). Catalysed by dimethylglycine dehydrogenase: Dmgdh (109675254).
Step 3: Sarcosine => Glycine. Sarcosine + Tetrahydrofolate + Electron-transferring flavoprotein <=> Glycine + 5,10-Methylenetetrahydrofolate + Reduced electron-transferring flavoprotein (R00611, EC 1.5.8.3). Catalysed by sarcosine dehydrogenase: Sardh (109695047).

Cysteine biosynthesis, homocysteine + serine => cysteine (module M00338, complete in this genome)
Step 1: L-Serine + L-Homocysteine => L-Cystathionine. L-Serine + L-Homocysteine <=> L-Cystathionine + H2O (R01290, EC 4.2.1.22). Catalysed by cystathionine beta-synthase: Cbs (109675930).
Step 2: L-Cystathionine <=> L-Cysteine. L-Cystathionine + H2O <=> L-Cysteine + Ammonia + 2-Oxobutanoate (R01001, EC 4.4.1.1). Catalysed by cystathionine gamma-lyase: 109676172, 109680922, Cth (109696950).

Creatine pathway (module M00047, complete in this genome)
Step 1: L-Arginine => Guanidinoacetate. L-Arginine + Glycine <=> L-Ornithine + Guanidinoacetate (R00565, EC 2.1.4.1). Catalysed by glycine amidinotransferase: Gatm (109692720).
Step 2: Guanidinoacetate => Creatine. S-Adenosyl-L-methionine + Guanidinoacetate <=> S-Adenosyl-L-homocysteine + Creatine (R01883, EC 2.1.1.2). Catalysed by guanidinoacetate N-methyltransferase: Gamt (109691010).
Step 3: Creatine => Phosphocreatine. ATP + Creatine <=> ADP + Phosphocreatine (R01881, EC 2.7.3.2). Catalysed by creatine kinase: Ckmt1a (109681439), Ckmt2 (109682297), Ckb (109682449); creatine kinase M-type: Ckm (109692395).
Step 4: Phosphocreatine => Creatinine. Phosphocreatine <=> Creatinine + Orthophosphate (R07420). Non-enzymatic.

Serine biosynthesis, glycerate-3P => serine (module M00020, partly present)
Step 1: 3-Phospho-D-glycerate <=> 3-Phosphonooxypyruvate. 3-Phospho-D-glycerate + NAD+ <=> 3-Phosphonooxypyruvate + NADH + H+ (R01513, EC 1.1.1.95). Catalysed by D-3-phosphoglycerate dehydrogenase / 2-oxoglutarate reductase: Phgdh (109702723).
Step 2: 3-Phosphonooxypyruvate <=> O-Phospho-L-serine. O-Phospho-L-serine + 2-Oxoglutarate <=> 3-Phosphonooxypyruvate + L-Glutamate (R04173, EC 2.6.1.52). Catalysed by phosphoserine aminotransferase: Psat1 (109694686).
Step 3: O-Phospho-L-serine => L-Serine. Reaction R00582. No gene is listed for this step.

Further reactions
Sarcosine => Glycine. Sarcosine + H2O + Oxygen <=> Glycine + Formaldehyde + Hydrogen peroxide (R00610, EC 1.5.3.1). Catalysed by sarcosine oxidase / L-pipecolate oxidase: Pipox (109683755).
Glycine <=> L-Serine. 5,10-Methylenetetrahydrofolate + Glycine + H2O <=> Tetrahydrofolate + L-Serine (R00945, EC 2.1.2.1). Catalysed by glycine hydroxymethyltransferase: Shmt2 (109686066), Shmt1 (109688189).
L-Serine => Pyruvate. L-Serine <=> Pyruvate + Ammonia (R00220, EC 4.3.1.17, 4.3.1.19). Catalysed by L-serine/L-threonine ammonia-lyase: Sdsl (109681956), Sds (109681963).
L-Threonine <=> Glycine. L-Threonine <=> Glycine + Acetaldehyde (R00751, EC 4.1.2.48). Catalysed by threonine aldolase: 109683140.
Glycine => Glyoxylate. Glycine + H2O + Oxygen <=> Glyoxylate + Ammonia + Hydrogen peroxide (R00366, EC 1.4.3.3). Catalysed by D-amino-acid oxidase: Dao (109688605).
Glycine <=> Sarcosine. S-Adenosyl-L-methionine + Glycine <=> S-Adenosyl-L-homocysteine + Sarcosine (R00367, EC 2.1.1.20). Catalysed by glycine N-methyltransferase: Gnmt (109682081).
Glycine <=> L-2-Amino-3-oxobutanoic acid. Acetyl-CoA + Glycine <=> CoA + L-2-Amino-3-oxobutanoic acid (R00371, EC 2.3.1.29). Catalysed by glycine C-acetyltransferase: Gcat (109692580).
Aminoacetone => Methylglyoxal. Aminoacetone + H2O + Oxygen <=> Methylglyoxal + Ammonia + Hydrogen peroxide (R02529, EC 1.4.3.21, 1.4.3.4). Catalysed by monoamine oxidase: Maoa (109687356), Maob (109687359); primary-amine oxidase: Aoc2 (109687342), Aoc3 (109687344).
Glycine <=> Glyoxylate. Glycine + 2-Oxoglutarate <=> Glyoxylate + L-Glutamate (R00372, EC 2.6.1.44). Catalysed by alanine-glyoxylate transaminase / (R)-3-amino-2-methylpropionate-pyruvate transaminase: Agxt2 (109690881); alanine-glyoxylate transaminase / serine-glyoxylate transaminase / serine-pyruvate transaminase: Agxt (109698707).
Glycine => 5-Aminolevulinate. Succinyl-CoA + Glycine <=> 5-Aminolevulinate + CoA + CO2 (R00830, EC 2.3.1.37). Catalysed by 5-aminolevulinate synthase: Alas1 (109685357), Alas2 (109700225).
Glycine <=> L-Allothreonine. L-Allothreonine <=> Glycine + Acetaldehyde (R06171, EC 4.1.2.48). Catalysed by threonine aldolase: 109683140.
L-Threonine => 2-Oxobutanoate. L-Threonine <=> 2-Oxobutanoate + Ammonia (R00996, EC 4.3.1.19). Catalysed by L-serine/L-threonine ammonia-lyase: Sdsl, Sds.
L-Threonine => L-2-Amino-3-oxobutanoic acid. L-Threonine + NAD+ <=> L-2-Amino-3-oxobutanoic acid + NADH + H+ (R01465, EC 1.1.1.103). Catalysed by threonine 3-dehydrogenase: 109678337.
L-Serine <=> Hydroxypyruvate. L-Serine + Pyruvate <=> Hydroxypyruvate + L-Alanine (R00585, EC 2.6.1.51). Catalysed by alanine-glyoxylate transaminase / serine-glyoxylate transaminase / serine-pyruvate transaminase: Agxt.
L-Serine <=> Glycine. L-Serine + Glyoxylate <=> Hydroxypyruvate + Glycine (R00588, EC 2.6.1.45). Catalysed by alanine-glyoxylate transaminase / serine-glyoxylate transaminase / serine-pyruvate transaminase: Agxt.
L-Serine <=> D-Serine (R00589, EC 5.1.1.18). Catalysed by serine racemase: Srr (109697151).
L-Serine => L-Cysteine. L-Serine + Hydrogen sulfide <=> L-Cysteine + H2O (R00891, EC 4.2.1.22). Catalysed by cystathionine beta-synthase: Cbs.
D-Glycerate <=> Hydroxypyruvate. D-Glycerate + NAD+ <=> Hydroxypyruvate + NADH + H+ (R01388, EC 1.1.1.81). Catalysed by glyoxylate/hydroxypyruvate reductase: Grhpr (109682753).
D-Glycerate <=> Hydroxypyruvate. D-Glycerate + NADP+ <=> Hydroxypyruvate + NADPH + H+ (R01392, EC 1.1.1.79, 1.1.1.81). Catalysed by glyoxylate/hydroxypyruvate reductase: Grhpr.
D-Glycerate => 2-Phospho-D-glycerate. D-Glycerate + ATP <=> 2-Phospho-D-glycerate + ADP (R08572, EC 2.7.1.165). Catalysed by glycerate 2-kinase: Glyctk (109696304).
2-Phospho-D-glycerate <=> 3-Phospho-D-glycerate (R01518, EC 5.4.2.11). Catalysed by 2,3-bisphosphoglycerate-dependent phosphoglycerate mutase: Pgam2 (109685916), Pgam1 (109695299); bisphosphoglycerate/phosphoglycerate mutase: Bpgm (109688796).

Modules complete in this genome
Cysteine biosynthesis, homocysteine + serine => cysteine (M00338)
Creatine pathway (M00047)
Betaine biosynthesis, choline => betaine (M00555)
Glycine cleavage system (M00621)
Betaine metabolism, animals, betaine => glycine (M00974)
